Arginine and proline metabolism - Cupriavidus necator N-1
KEGG pathway cnc00330
Organism: Cupriavidus necator N-1 (Prokaryotes > Bacteria > Betaproteobacteria > Cupriavidus)
Projected from a reference pathway through KEGG orthologs, so not all of it need apply to this organism.
Class: Metabolism > Amino acid metabolism

Proline biosynthesis, glutamate => proline (module M00015, complete in this genome):
1. L-Glutamate => L-Glutamyl 5-phosphate. ATP + L-Glutamate <=> ADP + L-Glutamyl 5-phosphate (R00239, EC 2.7.2.11). Catalysed by glutamate 5-kinase: proB (CNE_1c31850).
2. L-Glutamyl 5-phosphate => L-Glutamate 5-semialdehyde. L-Glutamate 5-semialdehyde + Orthophosphate + NADP+ <=> L-Glutamyl 5-phosphate + NADPH + H+ (R03313, EC 1.2.1.41). Catalysed by glutamate-5-semialdehyde dehydrogenase: proA (CNE_1c30930).
3. L-Glutamate 5-semialdehyde <=> (S)-1-Pyrroline-5-carboxylate. L-Glutamate 5-semialdehyde <=> (S)-1-Pyrroline-5-carboxylate + H2O (R03314). Non-enzymatic.
4. (S)-1-Pyrroline-5-carboxylate <=> L-Proline. L-Proline + NADP+ <=> (S)-1-Pyrroline-5-carboxylate + NADPH + H+ (R01251, EC 1.5.1.2). Catalysed by pyrroline-5-carboxylate reductase: proC (CNE_1c30620).

Proline degradation, proline => glutamate (module M00970, complete in this genome):
1. L-Proline => (S)-1-Pyrroline-5-carboxylate. L-Proline + Quinone <=> (S)-1-Pyrroline-5-carboxylate + Hydroquinone (R01253, EC 1.5.5.2). Catalysed by RHH-type transcriptional regulator, proline utilization regulon repressor / proline dehydrogenase / delta 1-pyrroline-5-carboxylate dehydrogenase: putA (CNE_1c35820).
2. (S)-1-Pyrroline-5-carboxylate <=> L-Glutamate 5-semialdehyde. L-Glutamate 5-semialdehyde <=> (S)-1-Pyrroline-5-carboxylate + H2O (R03314). Non-enzymatic.
3. L-Glutamate 5-semialdehyde => L-Glutamate. L-Glutamate 5-semialdehyde + NADP+ + H2O <=> L-Glutamate + NADPH + H+ (R13148, EC 1.2.1.88). Catalysed by RHH-type transcriptional regulator, proline utilization regulon repressor / proline dehydrogenase / delta 1-pyrroline-5-carboxylate dehydrogenase: putA.

Polyamine biosynthesis, arginine => agmatine => putrescine => spermidine (module M00133, partly present):
1. L-Arginine => Agmatine. L-Arginine <=> Agmatine + CO2 (R00566, EC 4.1.1.19). Catalysed by arginine decarboxylase: ldcC (CNE_1c28790).
2. Agmatine => Putrescine. Reaction R01157. No gene is listed for this step.
3. New starting compound: S-Adenosyl-L-methionine => S-Adenosylmethioninamine. Reaction R00178. No gene is listed for this step.
4. S-Adenosylmethioninamine + Putrescine => Spermidine. S-Adenosylmethioninamine + Putrescine <=> 5'-Methylthioadenosine + Spermidine (R01920, EC 2.5.1.16). Catalysed by spermidine synthase: speE2 (CNE_1c25300), speE (CNE_BB1p10700).

Further reactions:
L-Arginine => N2-Succinyl-L-arginine. Succinyl-CoA + L-Arginine <=> CoA + N2-Succinyl-L-arginine (R00832, EC 2.3.1.109). Catalysed by arginine N-succinyltransferase: astA1 (CNE_BB1p01220), astA2 (CNE_BB1p01230).
N2-Succinyl-L-arginine => N2-Succinyl-L-ornithine. N2-Succinyl-L-arginine + 2 H2O <=> N2-Succinyl-L-ornithine + CO2 + 2 Ammonia (R04189, EC 3.5.3.23). Catalysed by succinylarginine dihydrolase: astB (CNE_BB1p01210).
N4-Acetylaminobutanal => 4-Acetamidobutanoate. N4-Acetylaminobutanal + NAD+ + H2O <=> 4-Acetamidobutanoate + NADH + H+ (R05050, EC 1.2.1.3). Catalysed by aldehyde dehydrogenase (NAD+): puuC (CNE_1c17170), CNE_BB1p07320, aldA (CNE_BB2p01420), dhaS1 (CNE_1c07510), dhaS3 (CNE_BB1p06050), dhaS1 (CNE_BB1p05400), aldX (CNE_BB1p09210), CNE_1c18970.
gamma-Glutamyl-gamma-aminobutyraldehyde => 4-(L-gamma-Glutamylamino)butanoate. gamma-Glutamyl-gamma-aminobutyraldehyde + NAD+ + H2O <=> 4-(L-gamma-Glutamylamino)butanoate + NADH + H+ (R07417, EC 1.2.1.99). Catalysed by 4-(gamma-glutamylamino)butanal dehydrogenase: puuC (CNE_BB1p01420).
gamma-Glutamyl-gamma-aminobutyraldehyde => 4-(L-gamma-Glutamylamino)butanoate. gamma-Glutamyl-gamma-aminobutyraldehyde + NADP+ + H2O <=> 4-(L-gamma-Glutamylamino)butanoate + NADPH + H+ (R07418, EC 1.2.1.99). Catalysed by 4-(gamma-glutamylamino)butanal dehydrogenase: puuC.
(S)-1-Pyrroline-5-carboxylate <=> L-Proline. L-Proline + NAD+ <=> (S)-1-Pyrroline-5-carboxylate + NADH + H+ (R01248, EC 1.5.1.2). Catalysed by pyrroline-5-carboxylate reductase: proC.
4-Guanidinobutanamide => 4-Guanidinobutanoate. 4-Guanidinobutanamide + H2O <=> 4-Guanidinobutanoate + Ammonia (R03180, EC 3.5.1.4). Catalysed by amidase: amiD (CNE_1c17770), CNE_2c22730, gatA2 (CNE_1c15050), bam (CNE_1c33050), nylA (CNE_2c03660), bam (CNE_2c18300), gatA (CNE_BB2p03530), CNE_1c16790, gatA2 (CNE_2c11330).
Octopine => L-Arginine. Octopine + H2O + Acceptor <=> L-Arginine + Pyruvate + Reduced acceptor (R12707). Catalysed by octopine oxidase subunit A: ooxA (CNE_BB2p03480); octopine oxidase subunit B: ooxB (CNE_BB2p03500).
4-Aminobutyraldehyde => 4-Aminobutanoate. 4-Aminobutyraldehyde + NADP+ + H2O <=> 4-Aminobutanoate + NADPH + H+ (R01986, EC 1.2.1.3). Catalysed by aldehyde dehydrogenase (NAD+): puuC, CNE_BB1p07320, aldA, dhaS1, dhaS3, aldX, CNE_1c18970.
4-Aminobutyraldehyde => 4-Aminobutanoate. 4-Aminobutyraldehyde + NAD+ + H2O <=> 4-Aminobutanoate + NADH + H+ (R02549, EC 1.2.1.3). Catalysed by aldehyde dehydrogenase (NAD+): puuC, CNE_BB1p07320, aldA, dhaS1, dhaS3, aldX, CNE_1c18970.
Spermidine => 4-Aminobutyraldehyde. Spermidine + Oxygen + H2O <=> 1,3-Diaminopropane + 4-Aminobutyraldehyde + Hydrogen peroxide (R01914, EC 1.5.99.6). Catalysed by spermidine dehydrogenase: CNE_1c16180.
Spermidine => 4-Aminobutyraldehyde. Spermidine + Acceptor + H2O <=> 1,3-Diaminopropane + 4-Aminobutyraldehyde + Reduced acceptor (R01915, EC 1.5.99.6). Catalysed by spermidine dehydrogenase: CNE_1c16180.
Creatinine <=> Creatine. Creatinine + H2O <=> Creatine (R01884, EC 3.5.2.10). Catalysed by creatinine amidohydrolase: CNE_1c15420, CNE_2c03700.
Creatinine => N-Methylhydantoin. Creatinine + H2O <=> N-Methylhydantoin + Ammonia (R02922, EC 3.5.4.21). Catalysed by cytosine/creatinine deaminase: codA (CNE_2c15930), atzC (CNE_1c07940).
N-Methylhydantoin <=> N-Carbamoylsarcosine. ATP + N-Methylhydantoin + 2 H2O <=> ADP + Orthophosphate + N-Carbamoylsarcosine (R03187, EC 3.5.2.14). Catalysed by N-methylhydantoinase A: hyuAB (CNE_BB1p08480).
L-Glutamate 5-semialdehyde => L-Glutamate. L-Glutamate 5-semialdehyde + NAD+ + H2O <=> L-Glutamate + NADH + H+ (R00245, EC 1.2.1.88). Catalysed by RHH-type transcriptional regulator, proline utilization regulon repressor / proline dehydrogenase / delta 1-pyrroline-5-carboxylate dehydrogenase: putA.
(S)-1-Pyrroline-5-carboxylate => L-Glutamate. (S)-1-Pyrroline-5-carboxylate + NAD+ + 2 H2O <=> L-Glutamate + NADH + H+ (R00707, EC 1.2.1.88). Catalysed by RHH-type transcriptional regulator, proline utilization regulon repressor / proline dehydrogenase / delta 1-pyrroline-5-carboxylate dehydrogenase: putA.
L-Proline => Hydroxyproline. L-Proline + 2-Oxoglutarate + Oxygen <=> Hydroxyproline + Succinate + CO2 (R01252, EC 1.14.11.2). Catalysed by prolyl 4-hydroxylase: phy (CNE_1c31800).
L-1-Pyrroline-3-hydroxy-5-carboxylate => Hydroxyproline. Hydroxyproline + NAD+ <=> L-1-Pyrroline-3-hydroxy-5-carboxylate + NADH + H+ (R03291, EC 1.5.1.2). Catalysed by pyrroline-5-carboxylate reductase: proC.
L-1-Pyrroline-3-hydroxy-5-carboxylate => Hydroxyproline. Hydroxyproline + NADP+ <=> L-1-Pyrroline-3-hydroxy-5-carboxylate + NADPH + H+ (R03293, EC 1.5.1.2). Catalysed by pyrroline-5-carboxylate reductase: proC.
L-4-Hydroxyglutamate semialdehyde => L-erythro-4-Hydroxyglutamate. L-erythro-4-Hydroxyglutamate + NADH + H+ <=> L-4-Hydroxyglutamate semialdehyde + NAD+ + H2O (R05051, EC 1.2.1.88). Catalysed by RHH-type transcriptional regulator, proline utilization regulon repressor / proline dehydrogenase / delta 1-pyrroline-5-carboxylate dehydrogenase: putA.
L-erythro-4-Hydroxyglutamate => (4R)-4-Hydroxy-2-oxoglutarate. L-erythro-4-Hydroxyglutamate + 2-Oxoglutarate <=> (4R)-4-Hydroxy-2-oxoglutarate + L-Glutamate (R05052, EC 2.6.1.1). Catalysed by aspartate aminotransferase: aatB (CNE_BB1p10300), aatA1 (CNE_BB1p00650), aatA2 (CNE_BB1p09670).
L-erythro-4-Hydroxyglutamate => (4R)-4-Hydroxy-2-oxoglutarate. D-Aspartate + (4R)-4-Hydroxy-2-oxoglutarate <=> Oxaloacetate + L-erythro-4-Hydroxyglutamate (R05053, EC 2.6.1.21). Catalysed by D-alanine transaminase: dat (CNE_1c24060).
L-1-Pyrroline-3-hydroxy-5-carboxylate => L-erythro-4-Hydroxyglutamate. L-1-Pyrroline-3-hydroxy-5-carboxylate + NAD+ + 2 H2O <=> L-erythro-4-Hydroxyglutamate + NADH + H+ (R04444, EC 1.2.1.88). Catalysed by RHH-type transcriptional regulator, proline utilization regulon repressor / proline dehydrogenase / delta 1-pyrroline-5-carboxylate dehydrogenase: putA.
L-1-Pyrroline-3-hydroxy-5-carboxylate => L-erythro-4-Hydroxyglutamate. L-1-Pyrroline-3-hydroxy-5-carboxylate + NADP+ + 2 H2O <=> L-erythro-4-Hydroxyglutamate + NADPH + H+ (R04445, EC 1.2.1.88). Catalysed by RHH-type transcriptional regulator, proline utilization regulon repressor / proline dehydrogenase / delta 1-pyrroline-5-carboxylate dehydrogenase: putA.
1-Pyrroline-2-carboxylate => L-Proline. L-Proline + NAD+ <=> 1-Pyrroline-2-carboxylate + NADH + H+ (R01246, EC 1.5.1.1). Catalysed by 1-piperideine-2-carboxylate/1-pyrroline-2-carboxylate reductase [NAD(P)H]: CNE_1c36230.
1-Pyrroline-2-carboxylate => L-Proline. L-Proline + NADP+ <=> 1-Pyrroline-2-carboxylate + NADPH + H+ (R01249, EC 1.5.1.1). Catalysed by 1-piperideine-2-carboxylate/1-pyrroline-2-carboxylate reductase [NAD(P)H]: CNE_1c36230.
L-Ornithine <=> L-Proline. L-Ornithine <=> L-Proline + Ammonia (R00671, EC 4.3.1.12). Catalysed by ornithine cyclodeaminase: arcB1 (CNE_1c06810).
Peptide => L-Proline. Peptide + H2O <=> L-Proline + Peptide (R00135, EC 3.4.11.5). Catalysed by proline iminopeptidase: pap (CNE_2c10150), pip (CNE_2c24170).

Modules complete in this genome:
Proline biosynthesis, glutamate => proline (M00015)
Proline degradation, proline => glutamate (M00970)
